Heme O biosynthesis in Saprospira grandis str. Lewin

Class: Porphyrin-containing compound metabolism. Proteins placed by automatic annotation (unreviewed entries).

Sub-pathway: heme O from protoheme
Step 1 of 1: heme o synthase (EC 2.5.1.141). Genes: cyoE (SGRA_1507, H6L970)
  heme b + (2E,6E)-farnesyl diphosphate + H2O = Fe(II)-heme o + diphosphate [RHEA:28070]
